# Selenocompound metabolism - Pseudoalteromonas maricaloris DSM 15914
KEGG pathway pmaz00450
Organism: Pseudoalteromonas maricaloris DSM 15914 (Prokaryotes > Bacteria > other Gammaproteobacteria > Pseudoalteromonas)
Derived from the reference map by orthology, which does not show that the pathway is active here.
Class: Metabolism > Metabolism of other amino acids

[Reactions]
- L-Selenocysteine => L-Alanine + Hydrogen selenide. L-Selenocysteine + Reduced acceptor <=> Hydrogen selenide + L-Alanine + Acceptor (R03599, EC 4.4.1.16). Catalysed by cysteine desulfurase / selenocysteine lyase: R5H13_08655, R5H13_23885.
- Selenate => Adenylyl selenate. ATP + Selenate <=> Diphosphate + Adenylyl selenate (R04929, EC 2.7.7.4). Catalysed by sulfate adenylyltransferase subunit 1: cysN (R5H13_01550); sulfate adenylyltransferase subunit 2: cysD (R5H13_01555).
- L-Selenocysteine => L-Selenocystathionine. O-Phosphorylhomoserine + L-Selenocysteine <=> L-Selenocystathionine + Orthophosphate (R04944, EC 2.5.1.48). Catalysed by cystathionine gamma-synthase: metB (R5H13_01765).
- L-Selenocystathionine => Selenohomocysteine. L-Selenocystathionine + H2O <=> Selenohomocysteine + Ammonia + Pyruvate (R04941, EC 4.4.1.13). Catalysed by cysteine-S-conjugate beta-lyase: R5H13_07790.
- Selenohomocysteine => L-Selenomethionine. Selenohomocysteine + 5-Methyltetrahydropteroyltri-L-glutamate <=> L-Selenomethionine + Tetrahydropteroyltri-L-glutamate (R09365, EC 2.1.1.13, 2.1.1.14). Catalysed by 5-methyltetrahydrofolate--homocysteine methyltransferase: metH (R5H13_05745); 5-methyltetrahydropteroyltriglutamate--homocysteine methyltransferase: metE (R5H13_12990), R5H13_22960.
- L-Selenomethionine => Methaneselenol. L-Selenomethionine + H2O <=> Methaneselenol + Ammonia + 2-Oxobutanoate (R04770, EC 4.4.1.11). Catalysed by methionine-gamma-lyase: R5H13_12315.
- L-Selenomethionine => Selenomethionyl-tRNA(Met). ATP + L-Selenomethionine + tRNA(Met) <=> AMP + Diphosphate + Selenomethionyl-tRNA(Met) (R04773, EC 6.1.1.10). Catalysed by methionyl-tRNA synthetase: metG (R5H13_08285).
- L-Selenocysteine => L-Selenocystathionine. O-Succinyl-L-homoserine + L-Selenocysteine <=> L-Selenocystathionine + Succinate (R04946, EC 2.5.1.48). Catalysed by cystathionine gamma-synthase: metB.
- Selenite => Hydrogen selenide. Hydrogen selenide + 3 NADP+ + 3 H2O <=> Selenite + 3 NADPH + 5 H+ (R03596, EC 1.8.1.9). Catalysed by thioredoxin reductase (NADPH): trxB (R5H13_10295).
- Methylselenic acid => Methaneselenol. 2 NADPH + 2 H+ + Methylselenic acid <=> 2 NADP+ + 2 H2O + Methaneselenol (R09372, EC 1.8.1.9). Catalysed by thioredoxin reductase (NADPH): trxB.
